Organism: Physcomitrium patens
Source: MapMan bin assignment (PLAZA 5.0)

Genes assigned to this bin (2):
- LOC112293066 (guanine nucleotide-binding protein-like NSN1)
- LOC112289558 (guanine nucleotide-binding protein-like NSN1)

MapMan bin: Protein biosynthesis > ribosome biogenesis > large ribosomal subunit (LSU) > LSU processome > pre-60S ribosomal subunit nuclear assembly > regulatory GTPase (NUG1/NSN1)
Identifier: 17.1.2.2.1.9
Parent bin: Protein biosynthesis > ribosome biogenesis > large ribosomal subunit (LSU) > LSU processome > pre-60S ribosomal subunit nuclear assembly
